Organism: Lotus japonicus
Source: MapMan bin assignment (PLAZA 5.0)

Regulatory (1):
Lj1g0025030

Regulatory (2):
Lj1g0009577, Lj4g0025893

MapMan bin: Protein translocation > plasmodesmata intercellular trafficking
Identifier: 23.6
Parent bin: Protein translocation
Child terms with annotated genes: Protein translocation > plasmodesmata intercellular trafficking > regulatory protein (SIEL) (1); Protein translocation > plasmodesmata intercellular trafficking > regulatory protein (MPB2C) (2)
